1,6-anhydro-N-acetylmuramate degradation in Aeromonas dhakensis

Class: Amino-sugar metabolism. Proteins placed by automatic annotation (unreviewed entries).

Member: anhydro-N-acetylmuramic acid kinase (EC 2.7.1.170). Genes: anmK (HMPREF1171_02266, K1J8R2)
  1,6-anhydro-N-acetyl-beta-muramate + ATP + H2O = N-acetyl-D-muramate 6-phosphate + ADP + H(+) [RHEA:24952]
